Lipopolysaccharide biosynthesis in Lysobacter dokdonensis DS-58

Class: Bacterial outer membrane biogenesis. Proteins placed by automatic annotation (unreviewed entries).

Member: 3-deoxy-8-phosphooctulonate synthase (EC 2.5.1.55). Genes: kdsA (LF41_2578, A0A0A2WMZ4)
  D-arabinose 5-phosphate + phosphoenolpyruvate + H2O = 3-deoxy-alpha-D-manno-2-octulosonate-8-phosphate + phosphate [RHEA:14053]
